MapMan bin: Solute transport > channels > VIC superfamily > DMI1 cation channel
Species: Arabidopsis thaliana
Database: MapMan bin assignment (Mercator4 X4, Ensembl Plants 39)
Identifier: 24.3.2.5
Parent bin: Solute transport > channels > VIC superfamily

Genes assigned to this bin (3):
- AT5G02940 (ion channel POLLUX-like protein, putative (DUF1012))
- AT5G43745 (ion channel POLLUX-like protein, putative (DUF1012))
- AT5G49960 (ion channel protein)
